Path2Models BMID000000140564: genome-scale metabolic model of Phytophthora infestans (strain T30-4)
Generated automatically from KEGG and MetaCyc with the SuBliMinaL Toolbox for the Path2Models project (PMID 24180668). The file also holds 1023 placeholder transport steps without genes, one for each metabolite, which are not listed.

The model has 983 reactions, 1988 metabolites and 626 genes. Metabolites by compartment: intracellular 978, extracellular 977, biomass 33.
The model assigns no subsystems; reactions are grouped by the KEGG pathway of their KEGG reaction, so a group may be only a fragment of its pathway. Arrows are two-way because the pipeline did not curate directions.

Subsystems (reactions, genes):
- Purine metabolism: 87, 90
- Fatty acid biosynthesis: 45, 17
- Arginine and proline metabolism: 43, 34
- Pyrimidine metabolism: 43, 59
- Glycolysis / Gluconeogenesis: 36, 50
- Glycine, serine and threonine metabolism: 36, 30
- Cysteine and methionine metabolism: 35, 22
- Glycerophospholipid metabolism: 35, 30
- Valine, leucine and isoleucine degradation: 34, 36
- Fatty acid degradation: 33, 32
- Fatty acid elongation: 31, 28
- Alanine, aspartate and glutamate metabolism: 27, 22
- Pyruvate metabolism: 26, 37
- Carbon fixation pathways in prokaryotes: 24, 41
- Citrate cycle (TCA cycle): 23, 26
- Amino sugar and nucleotide sugar metabolism: 23, 25
- Phenylalanine, tyrosine and tryptophan biosynthesis: 23, 11
- Folate biosynthesis: 23, 13
- Glyoxylate and dicarboxylate metabolism: 22, 22
- One carbon pool by folate: 22, 11
- Aminoacyl-tRNA biosynthesis: 22, 27
- Inositol phosphate metabolism: 21, 21
- N-Glycan biosynthesis: 21, 26
- Glutathione metabolism: 20, 24
- Pentose phosphate pathway: 19, 21
- Propanoate metabolism: 19, 17
- Reactions with no subsystem: 19, 28
- Methane metabolism: 18, 33
- Starch and sucrose metabolism: 18, 31
- Biosynthesis of unsaturated fatty acids: 18, 21
- Carbon fixation in photosynthetic organisms: 17, 20
- Lysine degradation: 16, 18
- Valine, leucine and isoleucine biosynthesis: 16, 6
- Fructose and mannose metabolism: 15, 14
- Tyrosine metabolism: 15, 11
- Pantothenate and CoA biosynthesis: 14, 13
- Sphingolipid metabolism: 14, 14
- Porphyrin and chlorophyll metabolism: 14, 13
- Butanoate metabolism: 12, 24
- beta-Alanine metabolism: 12, 14
- Galactose metabolism: 11, 10
- Steroid biosynthesis: 11, 4
- Sulfur metabolism: 11, 9
- Glycerolipid metabolism: 11, 14
- Nicotinate and nicotinamide metabolism: 11, 9
- Tryptophan metabolism: 10, 9
- Cyanoamino acid metabolism: 10, 8
- Selenocompound metabolism: 10, 10
- Terpenoid backbone biosynthesis: 10, 10
- Pentose and glucuronate interconversions: 9, 11
- Ascorbate and aldarate metabolism: 9, 8
- Nitrogen metabolism: 9, 16
- Lysine biosynthesis: 9, 4
- Glycosylphosphatidylinositol(GPI)-anchor biosynthesis: 9, 15
- Ether lipid metabolism: 9, 9
- Ubiquinone and other terpenoid-quinone biosynthesis: 8, 7
- Histidine metabolism: 8, 10
- Phenylalanine metabolism: 8, 8
- Various types of N-glycan biosynthesis: 8, 13
- alpha-Linolenic acid metabolism: 8, 6
- Riboflavin metabolism: 8, 10
- Caffeine metabolism: 6, 3
- Biotin metabolism: 6, 4
- Taurine and hypotaurine metabolism: 5, 11
- Chloroalkane and chloroalkene degradation: 5, 3
- Cutin, suberine and wax biosynthesis: 4, 2
- Streptomycin biosynthesis: 4, 6
- Arachidonic acid metabolism: 4, 4
- Thiamine metabolism: 4, 2
- Primary bile acid biosynthesis: 4, 1
- Steroid hormone biosynthesis: 4, 1
- D-Glutamine and D-glutamate metabolism: 3, 6
- Glucosinolate biosynthesis: 3, 1
- Styrene degradation: 3, 3
- Lipopolysaccharide biosynthesis: 3, 3
- Benzoate degradation: 2, 3
- Isoquinoline alkaloid biosynthesis: 2, 3
- Tropane, piperidine and pyridine alkaloid biosynthesis: 2, 3
- Vitamin B6 metabolism: 2, 3
- Lipoic acid metabolism: 2, 1
- Polycyclic aromatic hydrocarbon degradation: 2, 1
- Caprolactam degradation: 2, 3
- Retinol metabolism: 2, 2
- Aminobenzoate degradation: 1, 2
- Insect hormone biosynthesis: 1, 1
- Novobiocin biosynthesis: 1, 3
- Atrazine degradation: 1, 1
- Synthesis and degradation of ketone bodies: 1, 1
- C5-Branched dibasic acid metabolism: 1, 1
- Betalain biosynthesis: 1, 1
- Glycosaminoglycan degradation: 1, 2
- Tetracycline biosynthesis: 1, 1
- Aflatoxin biosynthesis: 1, 1
- Phosphonate and phosphinate metabolism: 1, 1
- Linoleic acid metabolism: 1, 1
- Zeatin biosynthesis: 1, 1
- Mucin type O-Glycan biosynthesis: 1, 2
- Dioxin degradation: 1, 1
- Naphthalene degradation: 1, 1
- Phenylpropanoid biosynthesis: 1, 3
- Butirosin and neomycin biosynthesis: 1, 2
- Biosynthesis of ansamycins: 1, 1
- Geraniol degradation: 1, 1
- Limonene and pinene degradation: 1, 1

Biomass reaction BIOMASS_REACTION: glycine + L-tyrosine zwitterion + L-aspartate(1-) + L-lysinium(1+) + L-threonine zwitterion + L-isoleucine zwitterion + L-leucine zwitterion + L-valine zwitterion + L-argininium(1+) + L-asparagine zwitterion + glutamate(1-) + L-glutamine zwitterion + L-proline + L-histidine zwitterion + L-alanine zwitterion + L-serine + L-cysteine zwitterion + L-methionine zwitterion + L-phenylalanine + L-tryptophan zwitterion + AMP + GMP(3-) + CMP + UMP(2-) + dAMP + dGMP(2-) + dCMP(2-) + dTMP + glycogen + ATP => ADP + phosphate + biomass